Chlorophyll biosynthesis in Blastomonas ursincola

Class: Porphyrin-containing compound metabolism. Proteins placed by automatic annotation (unreviewed entries).

Member: magnesium-protoporphyrin IX monomethyl ester (oxidative) cyclase (EC 1.14.13.81). Genes: acsF (FG486_17135, A0A7V8RGJ4)
  Mg-protoporphyrin IX 13-monomethyl ester + 3 NADPH + 3 O2 + 2 H(+) = 3,8-divinyl protochlorophyllide a + 3 NADP(+) + 5 H2O [RHEA:33235]
